Target: Cuzd1
Organism: Mus musculus (translated from human by orthology)
Evidence: text mining, prediction, high-throughput screens or automatic expansion of pathway diagrams; not curated as such by hand
Identifier: P70412
Protein name: CUB and zona pellucida-like domain-containing protein 1

Text-mined or predicted regulation:
- Transcription factors without a cited paper, each regulates transcription of Cuzd1: E2f1 [RegNetwork, TRED, DoRothEA confidence D]; Egr1, Tal1 [PAZAR, DoRothEA confidence D]; Prdm14 [HOCOMOCO, PAZAR, DoRothEA confidence C]; Tcf12 [ENCODE-proximal]